Carbohydrate metabolism > trehalose metabolism > trehalose-6-phosphate synthase
Davidia involucrata, MapMan bin assignment (PLAZA 5.0)

Identifier: 3.3.1
Parent bin: Carbohydrate metabolism > trehalose metabolism

Genes assigned to this bin (4):
- Dinv04555
- Dinv13360
- Dinv26705
- Dinv32312
